Organism: Streptococcus intermedius B196. Proteins placed by automatic annotation (unreviewed entries).

Sub-pathway: nicotinate D-ribonucleotide from nicotinate
Step 1 of 1: nicotinate phosphoribosyltransferase (EC 6.3.4.21). Genes: SIR_1351 (T1ZG57)
  5-phospho-alpha-D-ribose 1-diphosphate + nicotinate + ATP + H2O = nicotinate beta-D-ribonucleotide + ADP + phosphate + diphosphate [RHEA:36163]

Sub-pathway: deamido-NAD(+) from nicotinate D-ribonucleotide
Step 1 of 1: nicotinate-nucleotide adenylyltransferase (EC 2.7.7.18). Genes: nadD (SIR_1462, T1ZFT7)
  nicotinate beta-D-ribonucleotide + ATP + H(+) = deamido-NAD(+) + diphosphate [RHEA:22860]

Sub-pathway: NAD(+) from deamido-NAD(+) (ammonia route)
Step 1 of 1: NAD(+) synthase (EC 6.3.1.5). Genes: nadE (SIR_1350, T1ZFT1)
  deamido-NAD(+) + NH4(+) + ATP = AMP + diphosphate + NAD(+) + H(+) [RHEA:21188]

Pathway: NAD(+) biosynthesis (cofactor biosynthesis) in Streptococcus intermedius B196.
